Treponema pallidum Japan317xi

Carbohydrate-active enzymes of this genome, by CAZy family (locus or protein name [GenBank protein]).
Taxonomy ID: 160
Lineage: cellular organisms; Bacteria; Pseudomonadati; Spirochaetota; Spirochaetia; Treponematales; Treponemataceae; Treponema
Glycoside Hydrolases (GH) in 5 proteins; GlycosylTransferases (GT) in 5 proteins; Carbohydrate-Binding Modules (CBM) in 7 proteins

GH23
  KD939_00210 [QUK35254.1]
GH23+CBM50+CBM50
  KD939_03105 [QUK34857.1]
GH57
  KD939_00755 [QUK35349.1]
  KD939_01770 [QUK35521.1]
GH63
  KD939_04610 [QUK35122.1]
GT26
  KD939_01405 [QUK35459.1]
GT28
  KD939_02595 (MurG) [QUK35662.1]
GT51
  KD939_03530 [QUK34928.1]
GT119
  KD939_02475 (RodA) [QUK35645.1]
  KD939_01915 (FtsW) [QUK35547.1]
CBM50
  KD939_01310 [QUK35444.1]
  KD939_03535 [QUK35715.1]
  KD939_00205 [QUK35253.1]
  KD939_00795 [QUK35357.1]
CBM50+CBM50
  KD939_02190 [QUK35597.1]
  KD939_04290 [QUK35067.1]